Organism: Sphingomonas oleivorans. Proteins placed by automatic annotation (unreviewed entries).

Sub-pathway: D-glyceraldehyde 3-phosphate and beta-D-fructose 6-phosphate from D-ribose 5-phosphate and D-xylulose 5-phosphate (non-oxidative stage)
Step 2 of 3: transaldolase (EC 2.2.1.2). Genes: fsa (CLG96_15145, A0A2T5FUX7)
  D-sedoheptulose 7-phosphate + D-glyceraldehyde 3-phosphate = D-erythrose 4-phosphate + beta-D-fructose 6-phosphate [RHEA:17053]

Sub-pathway: D-ribulose 5-phosphate from D-glucose 6-phosphate (oxidative stage)
Step 1 of 3: glucose-6-phosphate dehydrogenase (NADP(+)) (EC 1.1.1.49); glucose-6-phosphate dehydrogenase [NAD(P)(+)] (EC 1.1.1.363). Genes: zwf (CLG96_10805, A0A2T5FXM6)
  D-glucose 6-phosphate + NADP(+) = 6-phospho-D-glucono-1,5-lactone + NADPH + H(+) [RHEA:15841]

Pathway: pentose phosphate pathway (carbohydrate degradation) in Sphingomonas oleivorans.
